Redox homeostasis > thiol-based redox regulation > thioredoxin reductase activities > ferredoxin-dependent thioredoxin reductase (FTR) complex > subunit beta
Marchantia polymorpha, MapMan bin assignment (MapMan store resource 538)

Identifier: 10.4.1.2.2
Parent bin: Redox homeostasis > thiol-based redox regulation > thioredoxin reductase activities > ferredoxin-dependent thioredoxin reductase (FTR) complex

Genes assigned to this bin (1):
- mapoly0037s0068
